AMP biosynthesis via salvage pathway in Lactobacillus iners DSM 13335

Class: Purine metabolism. Proteins placed by automatic annotation (unreviewed entries).

Sub-pathway: AMP from ADP
Step 1 of 1: adenylate kinase (EC 2.7.4.3). Genes: adk (HMPREF0520_0423, C8PBF3)
  AMP + ATP = 2 ADP [RHEA:12973]

Sub-pathway: AMP from adenine
Step 1 of 1: adenine phosphoribosyltransferase (EC 2.4.2.7). Genes: apt (HMPREF0520_0220, C8PAV0)
  AMP + diphosphate = 5-phospho-alpha-D-ribose 1-diphosphate + adenine [RHEA:16609]
